Organism: Punica granatum
Source: MapMan bin assignment (PLAZA 5.0)

Genes assigned to this bin (1):
- PGR119G0472

MapMan bin: Solute transport > carrier-mediated transport > IT superfamily > putative silicon efflux transporter (LSI2)
Identifier: 24.2.7.2
Parent bin: Solute transport > carrier-mediated transport > IT superfamily
